RNA polymerase - Astur gentilis (Northern goshawk)
KEGG pathway agen03020
Organism: Astur gentilis (Northern goshawk) (Eukaryotes > Animals > Birds > Accipitriformes)
The steps and any description are KEGG's general ones. This genome's genes are matched to them by orthology.
Only part of this genome's gene assignments is listed here.
Class: Genetic Information Processing > Transcription

## Genes
POLR1A (126035653): DNA-directed RNA polymerase I subunit RPA1 isoform X1 [K02999; EC 2.7.7.6]
POLR1H (126035022): DNA-directed RNA polymerase I subunit RPA12 [K03000]
POLR1B (126052623): DNA-directed RNA polymerase I subunit RPA2 isoform X1 [K03002; EC 2.7.7.6]
POLR1F (126037849): DNA-directed RNA polymerase I subunit RPA43 [K03004]
POLR1E (126035687): DNA-directed RNA polymerase I subunit RPA49 [K03005]
POLR2A (126034667): DNA-directed RNA polymerase II subunit RPB1 [K03006; EC 2.7.7.6]
POLR2L (126047300): DNA-directed RNA polymerases I, II, and III subunit RPABC5 [K03007]
POLR2J (126039228): DNA-directed RNA polymerase II subunit RPB11 [K03008]
POLR2K (126050022): DNA-directed RNA polymerases I, II, and III subunit RPABC4 [K03009]
POLR2B (126044621): DNA-directed RNA polymerase II subunit RPB2 isoform X1 [K03010; EC 2.7.7.6]
POLR2C (126040536): DNA-directed RNA polymerase II subunit RPB3 [K03011]
POLR2D (126039795): DNA-directed RNA polymerase II subunit RPB4 [K03012]
POLR2E (126041771): DNA-directed RNA polymerases I, II, and III subunit RPABC1 [K03013]
POLR2F (126047637): DNA-directed RNA polymerases I, II, and III subunit RPABC2 [K03014]
POLR2H (126039831): DNA-directed RNA polymerases I, II, and III subunit RPABC3 [K03016]
POLR2I (126035959): DNA-directed RNA polymerase II subunit RPB9 [K03017]
POLR3A (126042796): DNA-directed RNA polymerase III subunit RPC1 isoform X1 [K03018; EC 2.7.7.6]
POLR3K (126034158): DNA-directed RNA polymerase III subunit RPC11 [K03019]
126050082: DNA-directed RNA polymerases I and III subunit RPAC2 [K03020]
POLR3B (126047902): DNA-directed RNA polymerase III subunit RPC2 isoform X1 [K03021; EC 2.7.7.6]
POLR3H (126047639): DNA-directed RNA polymerase III subunit RPC8 [K03022]
POLR3C (126040339): DNA-directed RNA polymerase III subunit RPC3 [K03023]
POLR3F (126052574): DNA-directed RNA polymerase III subunit RPC6 [K03025]
POLR3D (126051431): DNA-directed RNA polymerase III subunit RPC4 [K03026]
POLR1C (126051651): DNA-directed RNA polymerases I and III subunit RPAC1 [K03027]
POLR3E (126033962): DNA-directed RNA polymerase III subunit RPC5 [K14721]
CRCP (126039127): DNA-directed RNA polymerase III subunit RPC9 [K25304]
